272917.10 (emmamglass/ProbioticsAndWomensHealth): Starch and sucrose metabolism
Organism: Planococcus chinensis
14 reactions and 20 genes.
The model file names no subsystems; reactions are grouped by the subsystem or pathway that their identifiers have in BiGG, VMH, KEGG or MetaCyc, so a group may be only a fragment of its pathway.
Identifiers like now:GBF35_11770 are KEGG genes, often of other species, which seem to stand in for this genome's matching genes.

- D-Glucoside + H2O <=> D-Glucose + ROH in the cytosol. D-Glucoside glucohydrolase (EC 3.2.1.21), encoded by now:GBF35_11770 or noa:BKM31_32915.
- CELB + H2O <=> 2 beta-D-Glucose in the cytosol. Cellobiose Glucohydrolase (EC 3.2.1.21), encoded by now:GBF35_11770 or noa:BKM31_32915.
- Brachiose + H2O <=> beta-D-Glucose + ALPHA-D-GLUCOSE in the cytosol. Isomaltose 6-alpha-D-glucanohydrolase (EC 3.2.1.10), encoded by play:DNR44_016185.
- Sucrose + H2O <=> ALPHA-D-GLUCOSE + FRUCTOSE in the cytosol. R06088 (EC 3.2.1.20, 3.2.1.26, 3.2.1.48), encoded by bon:A361_26595 or pmat:BBI11_05345 or dco:SAMEA4475696_1400 or lan:Lacal_0669 or phc:BBI08_16335 or play:DNR44_016150.
- beta-D-Glucose 1-phosphate + ALPHA-D-GLUCOSE => TRHL + Phosphate in the cytosol. Alpha,Alpha-Trehalose:Orthophosphate Beta-D-Glucosyltransferase (EC 2.4.1.64), encoded by pgq:FK545_12365.
- Maltose + H2O <=> 2 ALPHA-D-GLUCOSE in the cytosol. maltose glucohydrolase (EC 3.2.1.20), encoded by pmat:BBI11_05345 or dco:SAMEA4475696_1400 or lan:Lacal_0669 or phc:BBI08_16335 or play:DNR44_016150.
- ATP + FRUCTOSE <=> ADP + H+ + 6-O-phosphonato-beta-D-fructofuranose in the cytosol. Hexokinase (EC 2.7.1.1, 2.7.1.4), encoded by pana:BBH88_05540 or pchi:PC41400_10730.
- beta-D-Glucose 1-phosphate <=> beta-D-Glucose 6-phosphate in the cytosol. beta-D-Glucose 1-phosphate 1,6-phosphomutase (EC 5.4.2.6), encoded by hyd:PK28_10660 or pgq:FK545_12360.
- ATP + Glucose-1-phosphate => ADPglucose + PPi in the cytosol. Adenosine Diphosphate Glucose Pyrophosphorylase (EC 2.7.7.27), encoded by pdg:BCM40_14480 or play:DNR44_001905.
- Amylose + Glucose-1-phosphate <=> Starch + Phosphate in the cytosol. 1,4-alpha-D-Glucan:orthophosphate alpha-D-glucosyltransferase (EC 2.4.1.1), encoded by pmar:B0X71_02945.
- UDPglucuronate <=> UDPgalacturonate in the cytosol. UDP glucuronic epimerase (EC 5.1.3.6), encoded by deo:CAY53_10930.
- 6-Phosphosucrose + H2O <=> D-glucose-6-phosphate + D-Fructose in the cytosol. Beta-Fructofuranosidase (EC 3.2.1.26), encoded by bon:A361_26595.
- H2O + 6-Phosphosucrose => Phosphate + Sucrose in the cytosol. Sucrose-Phosphatase (EC 3.1.3.24), encoded by pfae:AJGP001_02575.
- Sucrose + Protein N-pros-phosphohistidine <=> 6-Phosphosucrose + Protein histidine in the cytosol. R06212 (EC 2.7.1.69), encoded by pln:Plano_0478.

Genes: bon:A361_26595, pmat:BBI11_05345, dco:SAMEA4475696_1400, lan:Lacal_0669, phc:BBI08_16335, play:DNR44_016150, now:GBF35_11770, noa:BKM31_32915, pfae:AJGP001_02575, play:DNR44_016185, hyd:PK28_10660, pgq:FK545_12360, pgq:FK545_12365, pdg:BCM40_14480, play:DNR44_001905, pmar:B0X71_02945, deo:CAY53_10930, pana:BBH88_05540, pchi:PC41400_10730, pln:Plano_0478